# Chromatin organisation > nucleosome remodeling > other chromatin remodeling activities > Rad5/16-like group

Organism: Capsicum annuum
Source: MapMan bin assignment (PLAZA 5.0)

Chromatin organisation > nucleosome remodeling > other chromatin remodeling activities > Rad5/16-like group > chromatin remodeling factor (Rad5) (2):
- CAN.G489.3
- CAN.G644.39

Chromatin organisation > nucleosome remodeling > other chromatin remodeling activities > Rad5/16-like group > chromatin remodeling factor (Rad5-like) (2):
CAN.G124.20, CAN.G198.18

Chromatin organisation > nucleosome remodeling > other chromatin remodeling activities > Rad5/16-like group > chromatin remodeling factor (Ris1) (2):
- CAN.G289.32
- CAN.G187.4

Identifier: 12.4.8.3
Parent bin: Chromatin organisation > nucleosome remodeling > other chromatin remodeling activities
Child terms with annotated genes: Chromatin organisation > nucleosome remodeling > other chromatin remodeling activities > Rad5/16-like group > chromatin remodeling factor (Rad5) (2); Chromatin organisation > nucleosome remodeling > other chromatin remodeling activities > Rad5/16-like group > chromatin remodeling factor (Rad5-like) (2); Chromatin organisation > nucleosome remodeling > other chromatin remodeling activities > Rad5/16-like group > chromatin remodeling factor (Ris1) (2)
